Lipoteichoic acid biosynthesis in Bacillus licheniformis DSM 13 = ATCC 14580

Class: Cell wall biogenesis. Proteins placed by automatic annotation (unreviewed entries).

Other members. Genes: dltD (BL03931, Q65DG8), dltB (BL03933, Q65DH0)
